Protein export - Flavobacterium oreochromis
KEGG pathway foe03060
Organism: Flavobacterium oreochromis (Prokaryotes > Bacteria > Bacteroidota > Flavobacterium)
The steps and any description are KEGG's general ones. This genome's genes are matched to them by orthology.
Class: Genetic Information Processing > Folding, sorting and degradation

[Genes]
- secY (JJC03_00725): preprotein translocase subunit SecY [K03076]
- secE (JJC03_08760): preprotein translocase subunit SecE [K03073]
- secG (JJC03_01465): preprotein translocase subunit SecG [K03075]
- secDF (JJC03_12635): protein translocase subunit SecDF [K12257]
- yidC (JJC03_13820): membrane protein insertase YidC [K03217]
- secA (JJC03_10500): preprotein translocase subunit SecA [K03070; EC 7.4.2.8]
- ffh (JJC03_11175): signal recognition particle protein [K03106; EC 3.6.5.4]
- ffs (JJC03_16785): signal recognition particle sRNA small type [K01983]
- ftsY (JJC03_10605): signal recognition particle-docking protein FtsY [K03110]
- tatA (JJC03_05400): twin-arginine translocase TatA/TatE family subunit [K03116]
- JJC03_07725: twin-arginine translocase TatA/TatE family subunit [K03116]
- JJC03_06420: lipoprotein signal peptidase [K03101; EC 3.4.23.36]
